A KEGG organism pathway
Organism: Huiozyma naganishii (Eukaryotes > Fungi > Ascomycetes > Saccharomycetes)
Derived from the reference map by orthology, which does not show that the pathway is active here.

Genes
* KNAG0G01570 (KNAG_0G01570): hypothetical protein [K01247; EC 3.2.2.21]
* KNAG0F00540 (KNAG_0F00540): hypothetical protein [K02324; EC 2.7.7.7]
* KNAG0F03890 (KNAG_0F03890): hypothetical protein [K02325; EC 2.7.7.7]
* KNAG0H03150 (KNAG_0H03150): hypothetical protein [K02326; EC 2.7.7.7]
* KNAG0A05660 (KNAG_0A05660): hypothetical protein [K02327; EC 2.7.7.7]
* KNAG0B05030 (KNAG_0B05030): hypothetical protein [K02328]
* KNAG0E00810 (KNAG_0E00810): hypothetical protein [K02332; EC 2.7.7.7]
* KNAG0I00360 (KNAG_0I00360): hypothetical protein [K03504]
* KNAG0C01710 (KNAG_0C01710): hypothetical protein [K03506; EC 2.7.7.7]
* KNAG0B03530 (KNAG_0B03530): hypothetical protein [K03648; EC 3.2.2.27]
* KNAG0E03950 (KNAG_0E03950): hypothetical protein [K03660; EC 3.2.2.-, 4.2.99.18]
* KNAG0E02520 (KNAG_0E02520): hypothetical protein [K04799; EC 3.1.-.-]
* KNAG0J02460 (KNAG_0J02460): hypothetical protein [K04802]
* KNAG0C03740 (KNAG_0C03740): hypothetical protein [K10747; EC 6.5.1.1, 6.5.1.6, 6.5.1.7]
* KNAG0A03150 (KNAG_0A03150): hypothetical protein [K10754]
* KNAG0G00260 (KNAG_0G00260): hypothetical protein [K10755]
* KNAG0K00740 (KNAG_0K00740): hypothetical protein [K10755]
* KNAG0H00850 (KNAG_0H00850): hypothetical protein [K10756]
* KNAG0K02300 (KNAG_0K02300): hypothetical protein [K10756]
* KNAG0A06400 (KNAG_0A06400): hypothetical protein [K10771; EC 3.1.11.2]
* KNAG0D04820 (KNAG_0D04820): hypothetical protein [K10773; EC 3.2.2.-, 4.2.99.18]
* KNAG0M00770 (KNAG_0M00770): tyrosyl-DNA phosphodiesterase 1 [K10862; EC 3.1.4.-]
* KNAG0G02710 (KNAG_0G02710): hypothetical protein [K10863; EC 3.6.1.70, 3.6.1.71, 3.6.1.72]

Name of this pathway: Base excision repair - Huiozyma naganishii
KEGG pathway kng03410
Class: Genetic Information Processing > Replication and repair
